Primary bile acid biosynthesis in Acinetobacter proteolyticus
Subsystem of 1217713.3 (emmamglass/ProbioticsAndWomensHealth), a genome-scale metabolic model of Acinetobacter proteolyticus. It holds 6 reactions and 2 genes.
The model file names no subsystems; reactions are grouped by the subsystem or pathway that their identifiers have in BiGG, VMH, KEGG or MetaCyc, so a group may be only a fragment of its pathway.
The model names genes by KEGG entries, such as adp:NCTC12871_00060. These are probably homologs, not this organism's own genes.

1. Glycochenodeoxycholate amidohydrolase, EC 3.5.1.24
   Glycochenodeoxycholate + H2O <=> Chenodiol + Glycine  (cytosol)
   Genes: adp:NCTC12871_00060

2. Glycocholate amidohydrolase, EC 3.5.1.24
   Glycocholate + H2O <=> Cholate + Glycine  (cytosol)
   Genes: adp:NCTC12871_00060

3. Taurocholate amidohydrolase, EC 3.5.1.24
   Taurocholate + H2O <=> Taurine + Cholate  (cytosol)
   Genes: adp:NCTC12871_00060

4. chenodeoxycholoyltaurine amidohydrolase, EC 3.5.1.24, 3.5.1.74
   Taurochenodeoxycholate + H2O <=> Taurine + Chenodiol  (cytosol)
   Genes: adp:NCTC12871_00060

5. 3alpha,7alpha-dihydroxy-5beta-cholestanoyl-CoA 25-epimerase, EC 5.1.99.4
   (25R)-3alpha,7alpha-Dihydroxy-5beta-cholestanoyl-CoA <=> (25S)-3alpha,7alpha-Dihydroxy-5beta-cholestanoyl-CoA  (cytosol)
   Genes: ads:FPL17_17950

6. 3alpha,7alpha,12alpha-trihydroxy-5beta-cholestan-26-oyl-CoA25-epimerase, EC 5.1.99.4
   (25R)-3alpha,7alpha,12alpha-Trihydroxy-5beta-cholestan-26-oyl-CoA <=> (25S)-3alpha,7alpha,12alpha-Trihydroxy-5beta-cholestan-26-oyl-CoA  (cytosol)
   Genes: ads:FPL17_17950

Genes: adp:NCTC12871_00060, ads:FPL17_17950